MapMan bin: RNA processing > ribonuclease activities > RNA-dependent RNase P complex > component RPP30/POP2
Species: Sorghum bicolor
Database: MapMan bin assignment (PLAZA 5.0)
Identifier: 16.6.3.2
Parent bin: RNA processing > ribonuclease activities > RNA-dependent RNase P complex

Genes assigned to this bin (2):
- LOC8072894 (uncharacterized LOC8072894)
- LOC8079950 (uncharacterized LOC8079950)
